Tetrahydrofolate interconversion in Kibdelosporangium phytohabitans

Class: One-carbon metabolism. Proteins placed by automatic annotation (unreviewed entries).

Member: glycine hydroxymethyltransferase (EC 2.1.2.1). Genes: glyA (AOZ06_02105, A0A0N9HV07), glyA (AOZ06_15575, A0A0N9HXD3), glyA (AOZ06_46420, A0A0N9I3J0)
  (6R)-5,10-methylene-5,6,7,8-tetrahydrofolate + glycine + H2O = (6S)-5,6,7,8-tetrahydrofolate + L-serine [RHEA:15481]
Member: methylenetetrahydrofolate reductase (NADH) (EC 1.5.1.54); methylenetetrahydrofolate reductase [NAD(P)H] (EC 1.5.1.20). Genes: AOZ06_13785 (A0A0N9HX98)
  (6S)-5-methyl-5,6,7,8-tetrahydrofolate + NAD(+) = (6R)-5,10-methylene-5,6,7,8-tetrahydrofolate + NADH + H(+) [RHEA:19821]
Member: methylenetetrahydrofolate dehydrogenase (NADP(+)) (EC 1.5.1.5); methenyltetrahydrofolate cyclohydrolase (EC 3.5.4.9). Genes: folD (AOZ06_48970, A0A0N9IEW4)
  (6R)-5,10-methylene-5,6,7,8-tetrahydrofolate + NADP(+) = (6R)-5,10-methenyltetrahydrofolate + NADPH [RHEA:22812]
  (6R)-5,10-methenyltetrahydrofolate + H2O = (6R)-10-formyltetrahydrofolate + H(+) [RHEA:23700]
Member: methenyltetrahydrofolate cyclohydrolase (EC 3.5.4.9); methylenetetrahydrofolate dehydrogenase (NADP(+)) (EC 1.5.1.5). Genes: folD (AOZ06_00375, A0A0N9HNA9)
  (6R)-5,10-methenyltetrahydrofolate + H2O = (6R)-10-formyltetrahydrofolate + H(+) [RHEA:23700]
  (6R)-5,10-methylene-5,6,7,8-tetrahydrofolate + NADP(+) = (6R)-5,10-methenyltetrahydrofolate + NADPH [RHEA:22812]
